Na+-translocating Fd:NADH oxidoreductase in Candidatus Aenigmarchaeota archaeon

Genome GCA_016432325.1 (Other_Archaea); 1 of 6 orthologous groups present.

- RnfD, Na+-translocating ferredoxin:NAD+ oxidoreductase  RNF, RnfD subunit (COG4658; EC 7.2.1.2): HYS81_00990 (QQG39971.1, 266 aa)
  2 reduced [2Fe-2S]-[ferredoxin] + Na(+)(in) + NAD(+) + H(+) = 2 oxidized [2Fe-2S]-[ferredoxin] + Na(+)(out) + NADH
Not found in this genome: RnfA (COG4657), RnfB (COG2878), RnfC (COG4656), RnfE (COG4660), RnfG (COG4659)
